Organism: Pararhizobium T808, genome GCF_029277445.1 (Alphaproteobacteria); 1 of 6 orthologous groups of one pathway present.

- ChiX, Type X secretion system peptidoglycan hydrolase component ChiX (COG6078): PYR65_RS11980 (WP_276118141.1, 272 aa)
Not found in this genome: ChiW (COG6077), ChiY (COG6079), ChiZ (COG6080), LydA (COG6081), ZliS (COG3926)

Pathway or system: Type X secretion system.
